Transport, Outer Membrane Porin in Geodermatophilus siccatus DSM 45419
Subsystem of EMBL GEMs Geodermatophilus siccatus DSM 45419, a genome-scale metabolic model of Geodermatophilus siccatus DSM 45419. It holds 47 reactions and 2 genes.
The model file names no subsystems; reactions are grouped by the subsystem or pathway that their identifiers have in BiGG, VMH, KEGG or MetaCyc, so a group may be only a fragment of its pathway.

- 3 Hydroxyphenylacetic acid [extracellular space] <-> 3 Hydroxyphenylacetic acid [periplasm]. 3 hydroxyphenylacetic acid transport via diffusion extracellular to periplasm, encoded by WP_091212665.1.
- L-alanine-D-glutamate-meso-2,6-diaminoheptanedioate [extracellular space] <-> L-alanine-D-glutamate-meso-2,6-diaminoheptanedioate [periplasm]. LalaDgluMdap (tripeptide) transport via diffusion (extracellular to periplasm), no gene assigned.
- 2-Oxoglutarate [extracellular space] <-> 2-Oxoglutarate [periplasm]. Alpha-ketoglutarate transport via diffusion (extracellular to periplasm), no gene assigned.
- AMP [extracellular space] <-> AMP [periplasm]. AMP transport via diffusion (extracellular to periplasm), no gene assigned.
- N-Acetyl-D-glucosamine(anhydrous)N-Acetylmuramic acid [extracellular space] <-> N-Acetyl-D-glucosamine(anhydrous)N-Acetylmuramic acid [periplasm]. GlcNAc-anhMurNAc transport via diffusion (extracellular to periplasm), no gene assigned.
- L-Arginine [extracellular space] <-> L-Arginine [periplasm]. L-arginine transport via diffusion (extracellular to periplasm), no gene assigned.
- L-Aspartate [extracellular space] <-> L-Aspartate [periplasm]. L-aspartate transport via diffusion (extracellular to periplasm), no gene assigned.
- Calcium [extracellular space] <-> Calcium [periplasm]. Calcium (Ca+2) transport via diffusion (extracellular to periplasm) (EC 3.6.3.8), no gene assigned.
- Citrate [extracellular space] <-> Citrate [periplasm]. Citrate transport via diffusion (extracellular to periplasm), no gene assigned.
- Cellobiose [extracellular space] <-> Cellobiose [periplasm]. Cellobiose transport transport via diffusion extracellular to periplasm, encoded by WP_091212665.1.
- Cellobiose [periplasm] -> Cellobiose [cytosol]. Cellobiose transport via permease, no gene assigned.
- CMP [extracellular space] <-> CMP [periplasm]. CMP transport via diffusion (extracellular to periplasm), no gene assigned.
- Co2+ [extracellular space] <-> Co2+ [periplasm]. Cobalt (Co+2) transport via diffusion (extracellular to periplasm), no gene assigned.
- Cytosine [extracellular space] <-> Cytosine [periplasm]. Cytosine transport via diffusion (extracellular to periplasm), no gene assigned.
- Cu+ [extracellular space] <-> Cu+ [periplasm]. Copper (Cu+1) transport via diffusion (extracellular to periplasm), no gene assigned.
- DAMP [extracellular space] <-> DAMP [periplasm]. DAMP transport via diffusion (extracellular to periplasm), no gene assigned.
- D Arabinose [extracellular space] <-> D Arabinose [periplasm]. D-arabinose transport via diffusion (extracellular to periplasm), encoded by WP_091212665.1.
- Decanoate (n-C10:0) [extracellular space] <-> Decanoate (n-C10:0) [periplasm]. Decanoate transport via diffusion (extracellular to periplasm), no gene assigned.
- DCMP [extracellular space] <-> DCMP [periplasm]. DCMP transport via diffusion (extracellular to periplasm), no gene assigned.
- DGMP [extracellular space] <-> DGMP [periplasm]. DGMP transport via diffusion (extracellular to periplasm), no gene assigned.
- Deoxyguanosine [extracellular space] <-> Deoxyguanosine [periplasm]. Deoxyguanosine transport via diffusion (extracellular to periplasm), no gene assigned.
- D-Lactate [extracellular space] <-> D-Lactate [periplasm]. D-lactate transport via diffusion (extracellular to periplasm), no gene assigned.
- DTMP [extracellular space] <-> DTMP [periplasm]. DTMP transport via diffusion (extracellular to periplasm), no gene assigned.
- D-Fructose [extracellular space] <-> D-Fructose [periplasm]. D-fructose transport via diffusion (extracellular to periplasm), no gene assigned.
- Sn-Glycero-3-phosphoethanolamine [extracellular space] <-> Sn-Glycero-3-phosphoethanolamine [periplasm]. Glycero-3-phosphoethanolamine transport via diffusion (extracellular to periplasm), no gene assigned.
- D-Glucarate [extracellular space] <-> D-Glucarate [periplasm]. D-glucarate transport via diffusion (extracellular to periplasm), no gene assigned.
- D-Glucose [extracellular space] <-> D-Glucose [periplasm]. Glucose transport via diffusion (extracellular to periplasm), no gene assigned.
- GMP [extracellular space] <-> GMP [periplasm]. GMP transport via diffusion (extracellular to periplasm), no gene assigned.
- Guanosine [extracellular space] <-> Guanosine [periplasm]. Guanosine transport via diffusion (extracellular to periplasm), no gene assigned.
- H2O [extracellular space] <-> H2O [periplasm]. H2O transport via diffusion (extracellular to periplasm), encoded by WP_091223349.1 (can also be spontaneous).
- 3-hydroxycinnamic acid [extracellular space] <-> 3-hydroxycinnamic acid [periplasm]. 3-hydroxycinnamic acid transport via diffusion (extracellular to periplasm), no gene assigned.
- 3-(3-hydroxy-phenyl)propionate [extracellular space] <-> 3-(3-hydroxy-phenyl)propionate [periplasm]. 3-(3-hydroxyphenyl)propionate transport via diffusion (extracellular to periplasm), no gene assigned.
- Hypoxanthine [extracellular space] <-> Hypoxanthine [periplasm]. Hypoxanthine transport via diffusion (extracellular to periplasm), no gene assigned.
- Isocitrate [extracellular space] <-> Isocitrate [periplasm]. Citrate transport via diffusion extracellular to periplasm, no gene assigned.
- IMP [extracellular space] <-> IMP [periplasm]. IMP transport via diffusion (extracellular to periplasm), no gene assigned.
- Myo-Inositol [extracellular space] <-> Myo-Inositol [periplasm]. Inositol transport via diffusion (extracellular to periplasm), no gene assigned.
- L-Lactate [extracellular space] <-> L-Lactate [periplasm]. L-lactate transport via diffusion (extracellular to periplasm), no gene assigned.
- Magnesium [extracellular space] <-> Magnesium [periplasm]. Magnesium (Mg+2) transport via diffusion (extracellular to periplasm), no gene assigned.
- Ammonium [extracellular space] <-> Ammonium [periplasm]. Ammonia transport via diffusion (extracellular to periplasm), spontaneous (no gene).
- Octanoate (n-C8:0) [extracellular space] <-> Octanoate (n-C8:0) [periplasm]. Octanoate transport via diffusion (extracellular to periplasm), no gene assigned.
- Putrescine [extracellular space] <-> Putrescine [periplasm]. Putrescine transport via diffusion (extracellular to periplasm), no gene assigned.
- D-Ribose [extracellular space] <-> D-Ribose [periplasm]. Ribose transport via diffusion (extracellular to periplasm), no gene assigned.
- Shikimate [extracellular space] <-> Shikimate [periplasm]. Shikimate transport via diffusion (extracellular to periplasm), no gene assigned.
- UMP [extracellular space] <-> UMP [periplasm]. UMP transport via diffusion (extracellular to periplasm), no gene assigned.
- Uracil [extracellular space] <-> Uracil [periplasm]. Uracil transport via diffusion (extracellular to periplasm), no gene assigned.
- Xanthosine 5'-phosphate [extracellular space] <-> Xanthosine 5'-phosphate [periplasm]. XMP transport via diffusion (extracellular to periplasm), no gene assigned.
- D-Xylose [extracellular space] <-> D-Xylose [periplasm]. D-xylose transport via diffusion (extracellular to periplasm), no gene assigned.

Genes: WP_091212665.1, WP_091223349.1